Regulation of the apoptosome activity

Organism: Bos taurus
Source: Reactome R-BTA-9627069

Inferred computationally, by protein orthology, from the curated human pathway; names of forms and residue numbers follow that pathway's proteins.

References, PMID: 28192157, 20844150

Parent pathway: Formation of apoptosome

Steps (the source gives no order):

Step 1: APAF1:CYCS binds APIP
Inputs: APIP + APAF1:ATP:CYCS heptamer:CASP9
Outputs: APAF1:CYCS:ATP:APIP
Takes place in: cytosol
Where:
  APAF1:ATP:CYCS heptamer:CASP9 = complex of 7 APAF1:ATP:CYCS, 4 CASP9(1-416)
  APAF1:ATP:CYCS = complex of APAF1:ATP, CYCS
  APAF1:ATP = complex of APAF1, ATP
  APAF1:CYCS:ATP:APIP = complex of APIP, APAF1:ATP:CYCS heptamer:CASP9
References, PMID: 15262985, 17086211, 24367089, 15240811
Follows, from another pathway: CYCS:APAF1 binds procaspase-9 (in Formation of apoptosome)

Step 2: XIAP binds CASP9
Inputs: Apoptosome + 2 XIAP
Outputs: XIAP:apoptosome
Takes place in: cytosol
Inhibitors (-): DIABLO dimer
Where:
  Apoptosome = complex of 2 Cleaved Caspase-9, 7 APAF1:CYCS
  Cleaved Caspase-9 = complex of CASP9(331-416), CASP9(?-315)
  APAF1:CYCS = complex of APAF1, CYCS
  XIAP:apoptosome = complex of Apoptosome, 2 XIAP
  DIABLO dimer = complex of 2 DIABLO
References, PMID: 12620238, 11230124, 11242052
Follows, from another pathway: Cleavage of Procaspase‑9 to caspase‑9 (in Formation of apoptosome)

Step 3: CASP9 is phosphorylated at T412
Inputs: APAF1:ATP:CYCS heptamer:CASP9 + ATP
Outputs: APAF1:ATP:CYCS heptamer:p-T412-CASP9 + ADP
Takes place in: cytosol
Enzyme or catalyst: p-ERK dimer, protein serine/threonine kinase activity (EC 2.7.11.-)
Where:
  APAF1:ATP:CYCS heptamer:p-T412-CASP9 = complex of 7 APAF1:ATP:CYCS, 4 phospho-CASP9
  phospho-CASP9: with O-phospho-L-threonine at 412
  p-ERK dimer = any of p-T202, Y204 MAPK3 dimer, p-T185,Y187 MAPK1 dimer
  p-T202, Y204 MAPK3 dimer = complex of 2 p-T202,Y204-MAPK3
  p-T202,Y204-MAPK3: with O-phospho-L-threonine at 202, O4'-phospho-L-tyrosine at 204
  p-T185,Y187 MAPK1 dimer = complex of 2 p-T185,Y187-MAPK1
  p-T185,Y187-MAPK1: with O-phospho-L-threonine at 185, O4'-phospho-L-tyrosine at 187
References, PMID: 19016842, 17466630, 12792650, 18083711

Step 4: APAF1 binds AVEN
Inputs: APAF1:ADP + A0A3Q1LN50
Outputs: APAF1:AVEN
Takes place in: cytosol
Where:
  APAF1:ADP = complex of APAF1, ADP
  APAF1:AVEN = complex of APAF1:ADP, A0A3Q1LN50
References, PMID: 22388353, 10949025

Participating genes (9): A0A3Q1LN50, APAF1, APIP, CASP9, CYCS, DIABLO, MAPK1, MAPK3, XIAP